Organism: Tarenaya hassleriana
Source: MapMan bin assignment (PLAZA 5.0)

Genes assigned to this bin (2):
- THA.LOC104798549
- THA.LOC104812708

MapMan bin: Protein modification > glycosylation > O-linked glycosylation > serine/threonine O-linked glycosylation > O-fucosyltransferase (OFT1)
Identifier: 18.1.2.2.3
Parent bin: Protein modification > glycosylation > O-linked glycosylation > serine/threonine O-linked glycosylation
